Lipoprotein biosynthesis (diacylglyceryl transfer) in Corynebacterium callunae DSM 20147

Class: Protein modification. Proteins placed by automatic annotation (unreviewed entries).

Member: phosphatidylglycerol--prolipoprotein diacylglyceryl transferase (EC 2.5.1.145). Genes: lgt (H924_08785, M1UG27)
  L-cysteinyl-[prolipoprotein] + a 1,2-diacyl-sn-glycero-3-phospho-(1'-sn-glycerol) = an S-1,2-diacyl-sn-glyceryl-L-cysteinyl-[prolipoprotein] + sn-glycerol 1-phosphate + H(+) [RHEA:56712]
